Organism: Vibrio pectenicida. Proteins placed by automatic annotation (unreviewed entries).

Member: 6-carboxytetrahydropterin synthase (EC 4.1.2.50). Genes: queD (EJA03_03120, A0A427U7B8)
  7,8-dihydroneopterin 3'-triphosphate + H2O = 6-carboxy-5,6,7,8-tetrahydropterin + triphosphate + acetaldehyde + 2 H(+) [RHEA:27966]
Member: 7-carboxy-7-deazaguanine synthase (EC 4.3.99.3). Genes: queE (EJA03_16470, A0A427TZT9)
  6-carboxy-5,6,7,8-tetrahydropterin + H(+) = 7-carboxy-7-carbaguanine + NH4(+) [RHEA:27974]
Member: 7-cyano-7-deazaguanine synthase (EC 6.3.4.20). Genes: queC (EJA03_16465, A0A427TZS6)
  7-carboxy-7-carbaguanine + NH4(+) + 2 ATP = 7-cyano-7-carbaguanine + 2 AMP + 2 diphosphate + 2 H(+) [RHEA:27982]

Pathway: 7-cyano-7-deazaguanine biosynthesis (purine metabolism) in Vibrio pectenicida.
